Solute transport > channels > AMT family
Phyllostachys edulis, MapMan bin assignment (PLAZA 5.0)

Identifier: 24.3.4
Parent bin: Solute transport > channels
Child terms with annotated genes: Solute transport > channels > AMT family > ammonium transporter (AMT1) (3); Solute transport > channels > AMT family > ammonium transporter (AMT2/3) (11)

Solute transport > channels > AMT family > ammonium transporter (AMT1) (3):
PH02Gene18675, PH02Gene34530, PH02Gene46846

Solute transport > channels > AMT family > ammonium transporter (AMT2/3) (11):
- PH02Gene03104
- PH02Gene08331
- PH02Gene08835
- PH02Gene14098
- PH02Gene19236
- PH02Gene20165
- PH02Gene22305
- PH02Gene23841
- PH02Gene30663
- PH02Gene31025
- PH02Gene34462
